RNA degradation - Toxoplasma gondii
KEGG pathway tgo03018
Organism: Toxoplasma gondii (Eukaryotes > Protists > Alveolates > Apicomplexans)
Genes are placed on KEGG's reference pathway by orthology. The organism may not use every step.
Class: Genetic Information Processing > Folding, sorting and degradation

The correct processing, quality control and turnover of cellular RNA molecules are critical to many aspects in the expression of genetic information. In eukaryotes, two major pathways of mRNA decay exist and both pathways are initiated by poly(A) shortening of the mRNA. In the 5' to 3' pathway, this is followed by decapping which then permits the 5' to 3' exonucleolytic degradation of transcripts. In the 3' to 5' pathway, the exosome, a large multisubunit complex, plays a key role. The exosome exists in archaeal cells, too. In bacteria, endoribonuclease E, a key enzyme involved in RNA decay and processing, organizes a protein complex called degradosome. RNase E or R interacts with the phosphate-dependent exoribonuclease polynucleotide phosphorylase, DEAD-box helicases, and additional factors in the RNA-degrading complex.

Interactions and regulation (reference wiring, genes placed by orthology)
TGME49_224850 activates TGME49_260240.

Genes
TGME49_203610 (7894303): 3'-5' exoribonuclease csl4, putative [K07573]
TGME49_224860 (7897391): exosome component 2, putative [K03679]
TGME49_312400 (7895714): exosomal 3'-5' exoribonuclease complex subunit, putative [K03681]
TGME49_286550 (7898197): hypothetical protein [K12586]
TGME49_319650 (7901262): 3' exoribonuclease family, domain 1 domain-containing protein [K12587]
TGME49_202750 (7897497): 3' exoribonuclease family, domain 1 domain-containing protein [K12589]
TGME49_231040 (7898846): 3' exoribonuclease family, domain 1 domain-containing protein [K11600]
TGME49_213930 (7898962): 3' exoribonuclease family, domain 1 domain-containing protein [K03678]
TGME49_261050 (7899618): RNB family domain-containing protein [K12585; EC 3.1.13.-]
TGME49_246970 (7898009): 3'-5' exonuclease domain-containing protein [K12591; EC 3.1.13.-]
TGME49_252320 (7899940): Sas10/Utp3/C1D family protein [K12592]
TGME49_285540 (7896938): DNA-directed DNA polymerase [K03514; EC 2.7.7.19]
TGME49_210440 (7895849): polynucleotide adenylyltransferase [K03514; EC 2.7.7.19]
TGME49_213770 (7898946): Superkiller viralicidic activity 2 family 2, putative [K12598; EC 5.6.2.6]
TGME49_259560 (7899003): endonuclease/exonuclease/phosphatase family protein [K12603; EC 3.1.13.4]
TGME49_301216 (7896736): endonuclease/exonuclease/phosphatase family protein [K12603; EC 3.1.13.4]
TGME49_291140 (7896507): CCR4-Not complex component, Not1 protein [K12604]
TGME49_257150 (7897213): NOT2 / NOT3 / NOT5 family protein [K12605]
TGME49_233020 (7899320): Not1 N-terminal domain, CCR4-Not complex component protein [K12580]
TGME49_260240 (7894870): ccr4-associated factor family protein [K12581]
TGME49_258980 (7901066): hypothetical protein [K12606]
TGME49_305770 (7901300): ABC transporter, ATP-binding domain-containing protein [K12608]
TGME49_233930 (7898863): CAF1 family ribonuclease [K01148; EC 3.1.13.4]
TGME49_300340 (7895190): CAF1 family ribonuclease [K01148; EC 3.1.13.4]
TGME49_224850 (7897639): polyadenylate binding protein, putative [K13126]
TGME49_227450 (7895059): hydrolase, NUDIX family protein [K12613; EC 3.6.1.62]
DDX6 (7895763): DEAD (Asp-Glu-Ala-Asp) box polypeptide DDX6 [K12614; EC 5.6.2.7]
TGME49_242830 (7894939): XRN 5'-3' exonuclease N-terminus protein [K12618; EC 3.1.13.-]
TGME49_222290 (7895653): LSM domain-containing protein [K12620]
TGME49_297140 (7898979): U6 snRNA-associated sm family protein Lsm2, putative [K12621]
TGME49_298970 (7895199): LSM3, U6 small nuclear RNA associated isoform 2 family protein [K12622]
TGME49_278950 (7901551): LSM domain-containing protein [K12623]
TGME49_247610 (7901368): small nuclear ribonucleoprotein E, putative [K12624]
TGME49_261470 (29769362): U6 snRNA-associated Sm family protein LSm6, putative [K12625]
TGME49_286560 (7898198): U6 snRNA-associated Sm family protein [K12626]
TGME49_272630 (7893501): U6 snRNA-associated Sm family protein LSm8, putative [K12627]
TGME49_268850 (7896997): enolase 2 [K01689; EC 4.2.1.11]
TGME49_268860 (7894563): enolase 1 [K01689; EC 4.2.1.11]
TGME49_251780 (7901370): heat shock protein [K04043]
HSP60 (7901362): heat shock protein HSP60 [K04077; EC 5.6.1.7]
TGME49_240600 (7894680): chaperonin cpn60, putative [K04077; EC 5.6.1.7]
